Phenylalanine metabolism - Rhizoctonia solani
KEGG pathway rsx00360
Organism: Rhizoctonia solani (Eukaryotes > Fungi > Basidiomycetes > Agaricomycetes)
Derived from the reference map by orthology, which does not show that the pathway is active here.
Only part of this genome's gene assignments is listed here.
Class: Metabolism > Amino acid metabolism

Reactions:
  (3S)-3-Hydroxyadipyl-CoA => 3-Oxoadipyl-CoA. (3S)-3-Hydroxyadipyl-CoA + NAD+ <=> 3-Oxoadipyl-CoA + NADH + H+ (R06941, EC 1.1.1.157). Catalysed by 3-hydroxybutyryl-CoA dehydrogenase: RhiXN_07290.
  Phenylpyruvate <=> L-Phenylalanine. L-Phenylalanine + 2-Oxoglutarate <=> Phenylpyruvate + L-Glutamate (R00694, EC 2.6.1.1, 2.6.1.5, 2.6.1.57, 2.6.1.9). Catalysed by histidinol-phosphate aminotransferase: RhiXN_08499; aromatic amino acid aminotransferase I / 2-aminoadipate transaminase: RhiXN_04072; aspartate aminotransferase, cytoplasmic: RhiXN_02030; aspartate aminotransferase, mitochondrial: RhiXN_11552.
  Phenylpyruvate <=> 2-Hydroxy-3-phenylpropenoate (R01378, EC 5.3.2.1). Catalysed by phenylpyruvate tautomerase: RhiXN_01503.
  2-Phenylacetamide => Phenylacetic acid. 2-Phenylacetamide + H2O <=> Phenylacetic acid + Ammonia (R02540, EC 3.5.1.4). Catalysed by amidase: RhiXN_06011, RhiXN_06013, RhiXN_07738, RhiXN_07760, RhiXN_07764, RhiXN_08908, RhiXN_09730, RhiXN_11711.
  L-Phenylalanine => Phenethylamine. L-Phenylalanine <=> Phenethylamine + CO2 (R00699, EC 4.1.1.28). Catalysed by aromatic-L-amino-acid/L-tryptophan decarboxylase: RhiXN_06295.
  Phenethylamine <=> Phenylacetaldehyde. Phenethylamine + Oxygen + H2O <=> Phenylacetaldehyde + Ammonia + Hydrogen peroxide (R02613, EC 1.4.3.21). Catalysed by primary-amine oxidase: RhiXN_02589.
